Cofactor and Prosthetic Group Biosynthesis in Bacillus plakortidis DSM 19153
Subsystem of EMBL GEMs Bacillus plakortidis DSM 19153, a genome-scale metabolic model of Bacillus plakortidis DSM 19153. It holds 101 reactions and 99 genes.
The model file names no subsystems; reactions are grouped by the subsystem or pathway that their identifiers have in BiGG, VMH, KEGG or MetaCyc, so a group may be only a fragment of its pathway.

1. Acyl-carrier protein synthase (ACPS1), EC 2.7.8.7
   Apoprotein + CoA -> Acyl carrier protein + H+ + Adenosine 3',5'-bisphosphate  (cytosol)
   Genes: WP_038483073.1

2. 4-amino-4-deoxychorismate synthase (ADCS), EC 2.6.1.85
   Chorismate + L-Glutamine -> 4-amino-4-deoxychorismate + L-Glutamate  (cytosol)
   Genes: WP_038484973.1 and WP_078439972.1

3. 4-aminobenzoate synthase (ADCL), EC 4.1.3.38
   4-amino-4-deoxychorismate -> 4-Aminobenzoate + H+ + Pyruvate  (cytosol)
   Genes: WP_038484976.1 or WP_055737381.1

4. 1-deoxy-D-xylulose 5-phosphate synthase (DXPS), EC 2.2.1.7
   Glyceraldehyde 3-phosphate + H+ + Pyruvate -> CO2 + 1-deoxy-D-xylulose 5-phosphate  (cytosol)
   Genes: WP_055736362.1

5. 1-deoxy-D-xylulose reductoisomerase (DXPRIi), EC 1.1.1.267
   1-deoxy-D-xylulose 5-phosphate + H+ + NADPH -> 2-C-methyl-D-erythritol 4-phosphate + NADP+  (cytosol)
   Genes: WP_055735316.1

6. 2-C-methyl-D-erythritol 4-phosphate cytidylyltransferase (MEPCT), EC 2.7.7.60
   2-C-methyl-D-erythritol 4-phosphate + CTP + H+ -> 4-(cytidine 5'-diphospho)-2-C-methyl-D-erythritol + Diphosphate  (cytosol)
   Genes: WP_055736463.1 or WP_055736631.1

7. 4-(cytidine 5'-diphospho)-2-C-methyl-D-erythritol kinase (CDPMEK), EC 2.7.1.148
   4-(cytidine 5'-diphospho)-2-C-methyl-D-erythritol + ATP -> 2-phospho-4-(cytidine 5'-diphospho)-2-C-methyl-D-erythritol + ADP + H+  (cytosol)
   Genes: WP_038484888.1

8. 2-C-methyl-D-erythritol 2,4-cyclodiphosphate synthase (MECDPS), EC 4.6.1.12
   2-phospho-4-(cytidine 5'-diphospho)-2-C-methyl-D-erythritol -> 2-C-methyl-D-erythritol 2,4-cyclodiphosphate + CMP  (cytosol)
   Genes: WP_055736632.1

9. 2C-methyl-D-erythritol 2,4 cyclodiphosphate dehydratase (MECDPDH2)
   2-C-methyl-D-erythritol 2,4-cyclodiphosphate + NADH -> 1-hydroxy-2-methyl-2-(E)-butenyl 4-diphosphate + H2O + NAD+  (cytosol)
   Genes: WP_038479000.1

10. 1-hydroxy-2-methyl-2-(E)-butenyl 4-diphosphate reductase (dmpp) (DMPPS), EC 1.17.1.2
   H+ + 1-hydroxy-2-methyl-2-(E)-butenyl 4-diphosphate + NADH -> Dimethylallyl diphosphate + H2O + NAD+  (cytosol)
   Genes: WP_038478966.1 or WP_055737645.1

11. Dimethylallyltranstransferase (DMATT), EC 2.5.1.1
   Dimethylallyl diphosphate + Isopentenyl diphosphate -> Geranyl diphosphate + Diphosphate  (cytosol)
   Genes: WP_038481251.1

12. Geranyltranstransferase (GRTT), EC 2.5.1.10
   Geranyl diphosphate + Isopentenyl diphosphate -> Farnesyl diphosphate + Diphosphate  (cytosol)
   Genes: WP_038481251.1 or WP_055735977.1

13. Octaprenyl pyrophosphate synthase (OCTDPS), EC 2.5.1.90
   Farnesyl diphosphate + 5 Isopentenyl diphosphate -> All-trans-Octaprenyl diphosphate + 5 Diphosphate  (cytosol)

14. 1,4-dihydroxy-2-naphthoate octaprenyltransferase (DHNAOT4), EC 2.5.1.74
   1,4-Dihydroxy-2-naphthoate + H+ + All-trans-Octaprenyl diphosphate -> 2-Demethylmenaquinol 8 + CO2 + Diphosphate  (cytosol)
   Genes: WP_055737298.1

15. Hydroxybenzoate octaprenyltransferase (HBZOPT), EC 2.5.1.39
   4-Hydroxybenzoate + All-trans-Octaprenyl diphosphate -> 3-Octaprenyl-4-hydroxybenzoate + Diphosphate  (cytosol)

16. Octaprenyl-hydroxybenzoate decarboxylase (OPHBDC), EC 4.1.1.98
   3-Octaprenyl-4-hydroxybenzoate + H+ -> 2-Octaprenylphenol + CO2  (cytosol)
   Genes: WP_055736124.1

17. 2-Octaprenylphenol hydroxylase (OPHHX)
   2-Octaprenylphenol + 0.5 O2 -> 2-Octaprenyl-6-hydroxyphenol  (cytosol)
   Genes: WP_055737620.1

18. Isopentenyl-diphosphate D-isomerase (IPDDI), EC 5.3.3.2
   Isopentenyl diphosphate <-> Dimethylallyl diphosphate  (cytosol)
   Genes: WP_038483240.1 or WP_055736159.1 or WP_055737090.1

19. 1-hydroxy-2-methyl-2-(E)-butenyl 4-diphosphate reductase (ipdp) (IPDPS), EC 1.17.1.2
   H+ + 1-hydroxy-2-methyl-2-(E)-butenyl 4-diphosphate + NADH -> H2O + Isopentenyl diphosphate + NAD+  (cytosol)
   Genes: WP_038478966.1 or WP_055737645.1

20. Pyridoxine 5'-phosphate synthase (PDX5PS)
   1-deoxy-D-xylulose 5-phosphate + NAD+ + O-Phospho-4-hydroxy-L-threonine -> CO2 + H+ + 2 H2O + NADH + Pyridoxine 5'-phosphate + Phosphate  (cytosol)
   Genes: WP_055737467.1

21. Pyridoxine 5-phosphate phosphatase (PDXPP), EC 3.1.3.74
   H2O + Pyridoxine 5'-phosphate -> Phosphate + Pyridoxine  (cytosol)
   Genes: WP_038481497.1 or WP_055737486.1

22. Thiazole phosphate synthesis (THZPSN)
   ATP + L-Cysteine + 1-deoxy-D-xylulose 5-phosphate + L-Tyrosine -> 4-Methyl-5-(2-phosphoethyl)-thiazole + L-Alanine + AMP + CO2 + H+ + H2O + Diphosphate + 4-Hydroxy-benzyl alcohol  (cytosol)
   Genes: WP_038481567.1 or (WP_055736215.1 and WP_055737371.1)

23. Thiamine-phosphate diphosphorylase (TMPPP), EC 2.5.1.3
   2-Methyl-4-amino-5-hydroxymethylpyrimidine diphosphate + 4-Methyl-5-(2-phosphoethyl)-thiazole + H+ -> Diphosphate + Thiamin monophosphate  (cytosol)
   Genes: WP_055735996.1 or WP_055735998.1

24. Thiamine-phosphate kinase (TMPK), EC 2.7.4.16
   ATP + Thiamin monophosphate -> ADP + Thiamine diphosphate  (cytosol)
   Genes: WP_038481521.1 or WP_055736549.1

25. Thiamin pyrophosphatase (TDP), EC 3.6.1.15
   H2O + Thiamine diphosphate -> H+ + Phosphate + Thiamin monophosphate  (cytosol)
   Genes: WP_038482120.1

26. Acidphosphatase (THMDP), EC 3.1.3.2
   2 H2O + Thiamine diphosphate -> H+ + 2 Phosphate + Thiamin  (cytosol)

27. Dihydrofolate synthase (DHFS), EC 6.3.2.17
   ATP + Dihydropteroate + L-Glutamate -> ADP + 7,8-Dihydrofolate + H+ + Phosphate  (cytosol)
   Genes: WP_055736277.1

28. Dihydrofolate reductase (DHFR), EC 1.5.1.3
   7,8-Dihydrofolate + H+ + NADPH <-> NADP+ + 5,6,7,8-Tetrahydrofolate  (cytosol)
   Genes: WP_055735721.1 or WP_055737492.1

29. Glutamyl-tRNA synthetase (GLUTRS), EC 6.1.1.24
   ATP + L-Glutamate + TRNA (Glu) -> AMP + L-Glutamyl-tRNA(Glu) + Diphosphate  (cytosol)
   Genes: WP_055736633.1

30. Glutamyl-tRNA reductase (GLUTRR), EC 1.2.1.70
   L-Glutamyl-tRNA(Glu) + H+ + NADPH -> L-Glutamate 1-semialdehyde + NADP+ + TRNA (Glu)  (cytosol)
   Genes: WP_055736269.1

31. Glutamate-1-semialdehyde aminotransferase (G1SAT), EC 5.4.3.8
   L-Glutamate 1-semialdehyde <-> 5-Amino-4-oxopentanoate  (cytosol)
   Genes: WP_055735117.1 or WP_055736273.1

32. Porphobilinogen synthase (PPBNGS), EC 4.2.1.24
   2 5-Amino-4-oxopentanoate -> H+ + 2 H2O + Porphobilinogen  (cytosol)
   Genes: WP_055736272.1

33. Hydroxymethylbilane synthase (HMBS), EC 4.3.1.8
   H2O + 4 Porphobilinogen -> Hydroxymethylbilane + 4 Ammonium  (cytosol)
   Genes: WP_055736270.1

34. Uroporphyrinogen-III synthase (UPP3S), EC 4.2.1.75
   Hydroxymethylbilane -> H2O + Uroporphyrinogen III  (cytosol)
   Genes: WP_055736271.1

35. Uroporphyrinogen decarboxylase (uroporphyrinogen III) (UPPDC1), EC 4.1.1.37
   4 H+ + Uroporphyrinogen III -> 4 CO2 + Coproporphyrinogen III  (cytosol)
   Genes: WP_055737347.1

36. Coproporphyrinogen oxidase (O2 required) (CPPPGO), EC 1.3.3.3
   Coproporphyrinogen III + 2 H+ + O2 -> 2 CO2 + 2 H2O + Protoporphyrinogen IX  (cytosol)
   Genes: WP_055736041.1

37. Protoporphyrinogen oxidase (aerobic) (PPPGO), EC 1.3.3.4
   1.5 O2 + Protoporphyrinogen IX -> 3 H2O + Protoporphyrin  (cytosol)
   Genes: WP_055735442.1 or WP_055737349.1

38. Ferrochelatase (FCLT), EC 4.99.1.1
   Fe2+ + Protoporphyrin -> 2 H+ + Protoheme  (cytosol)

39. O-Phospho-4-hydroxy-L-threonine:2-oxoglutarate aminotransferase (OHPBAT), EC 2.6.1.52
   L-Glutamate + 2-Oxo-3-hydroxy-4-phosphobutanoate <-> 2-Oxoglutarate + O-Phospho-4-hydroxy-L-threonine  (cytosol)

40. S-adenosylmethione:2-demethylmenaquinone methyltransferase (AMMQT8_2)
   2-Demethylmenaquinone 8 + S-Adenosyl-L-methionine -> S-Adenosyl-L-homocysteine + H+ + Menaquinone 8  (cytosol)
   Genes: WP_055736037.1

41. Aspartate 1-decarboxylase (ASP1DC), EC 4.1.1.15
   L-Aspartate + H+ -> Beta-Alanine + CO2  (cytosol)
   Genes: WP_055737671.1

42. Pantothenate synthase (PANTS), EC 6.3.2.1
   Beta-Alanine + ATP + (R)-Pantoate -> AMP + H+ + (R)-Pantothenate + Diphosphate  (cytosol)
   Genes: WP_055737670.1

43. Pantothenate kinase (PNTK), EC 2.7.1.33
   ATP + (R)-Pantothenate -> D-4'-Phosphopantothenate + ADP + H+  (cytosol)
   Genes: WP_038484964.1 or WP_055736321.1 or WP_055737383.1

44. L-aspartate oxidase (ASPO6), EC 1.4.3.16
   L-Aspartate + O2 -> H+ + Hydrogen peroxide + Iminoaspartate  (cytosol)
   Genes: WP_078440190.1

45. Quinolinate synthase (QULNS), EC 2.5.1.72
   Dihydroxyacetone phosphate + Iminoaspartate -> 2 H2O + Phosphate + Quinolinate  (cytosol)
   Genes: WP_055737427.1

46. Nicotinate-nucleotide diphosphorylase (carboxylating) (NNDPR), EC 2.4.2.19
   2 H+ + 5-Phospho-alpha-D-ribose 1-diphosphate + Quinolinate -> CO2 + Nicotinate D-ribonucleotide + Diphosphate  (cytosol)
   Genes: WP_055737354.1

47. Cyclic pyranopterin monophosphate synthase (CPMPS), EC 4.1.99.18
   GTP + H2O -> Cyclic pyranopterin monophosphate + Diphosphate  (cytosol)
   Genes: WP_038482907.1 and WP_055736500.1

48. Molybdopterin synthase (MPTS)
   Cyclic pyranopterin monophosphate + Cu2+ + 2 MoaD Protein with thiocarboxylate -> 5 H+ + 2 MoaD Protein with carboxylate + Molybdopterin  (cytosol)

49. Molybdopterin synthase sulfurylase (MPTSS)
   ATP + H+ + MoaD Protein with carboxylate -> MoaD Protein with bound AMP + Diphosphate  (cytosol)
   Genes: WP_055737371.1

50. MoaD sulfuration (nadh, assumed) (MOADSUx)
   IscS with bound sulfur + MoaD Protein with bound AMP + NADH -> AMP + IscS sulfur acceptor protein + MoaD Protein with thiocarboxylate + NAD+  (cytosol)

51. ISC Cysteine desulfuration (ICYSDS)
   L-Cysteine + IscS sulfur acceptor protein -> L-Alanine + IscS with bound sulfur  (cytosol)
   Genes: WP_055737372.1

52. Molybdopterin adenylyltransferase (MPTAT), EC 2.7.7.75
   ATP + H+ + Molybdopterin -> Adenylated molybdopterin + Diphosphate  (cytosol)
   Genes: WP_038482901.1

53. Bis-molybdenum cofactor synthase (BMOCOS)
   Molybdenum cofactor + Adenylated molybdopterin -> AMP + Bis-molybdenum cofactor + Cu2+  (cytosol)
   Genes: WP_055736499.1

54. Bis-molybdopterin guanine dinucleotide synthase (single GDP) (BMOGDS1)
   Bis-molybdenum cofactor + GTP + H+ -> Bis-molybdopterin mono-guanine dinucleotide + Diphosphate  (cytosol)
   Genes: WP_055736501.1

55. Bis-molybdopterin guanine dinucleotide synthase (BMOGDS2)
   Bis-molybdopterin mono-guanine dinucleotide + GTP + H+ -> Bis-molybdopterin guanine dinucleotide + Diphosphate  (cytosol)
   Genes: WP_055736501.1

56. Molybdenum cofactor synthase (MOCOS)
   2 H+ + Molybdate + Adenylated molybdopterin -> AMP + Cu2+ + H2O + Molybdenum cofactor  (cytosol)
   Genes: WP_055736499.1

57. 3,4-Dihydroxy-2-butanone-4-phosphate synthase (DB4PS), EC 4.1.99.12
   D-Ribulose 5-phosphate -> 3,4-dihydroxy-2-butanone 4-phosphate + Formate + H+  (cytosol)
   Genes: WP_038480415.1

58. Riboflavin synthase (RBFSa), EC 2.5.1.78
   4-(1-D-Ribitylamino)-5-aminouracil + 3,4-dihydroxy-2-butanone 4-phosphate -> 6,7-Dimethyl-8-(1-D-ribityl)lumazine + 2 H2O + Phosphate  (cytosol)
   Genes: WP_055737616.1 or (WP_055737615.1 and WP_055737616.1)

59. Riboflavin synthase (RBFSb), EC 2.5.1.9
   2 6,7-Dimethyl-8-(1-D-ribityl)lumazine -> 4-(1-D-Ribitylamino)-5-aminouracil + Riboflavin  (cytosol)
   Genes: WP_055737616.1 or (WP_055737615.1 and WP_055737616.1)

60. Riboflavin kinase (RBFK), EC 2.7.1.26
   ATP + Riboflavin -> ADP + FMN + H+  (cytosol)
   Genes: WP_055735320.1

61. FMN adenylyltransferase (FMNAT), EC 2.7.7.2
   ATP + FMN + H+ -> FAD + Diphosphate  (cytosol)
   Genes: WP_055735320.1

62. FMN reductase (FMNRx), EC 1.5.1.42
   FMN + H+ + NADH -> Reduced FMN + NAD+  (cytosol)
   Genes: WP_055735408.1

63. Erythrose 4-phosphate dehydrogenase (E4PD), EC 1.2.1.72
   D-Erythrose 4-phosphate + H2O + NAD+ <-> 4-Phospho-D-erythronate + 2 H+ + NADH  (cytosol)

64. Erythronate 4-phosphate (4per) dehydrogenase (PERD), EC 1.1.1.290
   4-Phospho-D-erythronate + NAD+ <-> H+ + NADH + 2-Oxo-3-hydroxy-4-phosphobutanoate  (cytosol)

65. Glutathione oxidoreductase (GTHOr), EC 1.8.1.7
   Oxidized glutathione + H+ + NADPH <-> 2 Reduced glutathione + NADP+  (cytosol)
   Genes: WP_078440039.1

66. GTP cyclohydrolase I (GTPCI), EC 3.5.4.16
   GTP + H2O -> 2-Amino-4-hydroxy-6-(erythro-1,2,3-trihydroxypropyl)dihydropteridine triphosphate + Formate + H+  (cytosol)
   Genes: WP_038480271.1 or WP_055736675.1 or WP_055737608.1

67. Dihydroneopterin triphosphate pyrophosphatase (DNTPPA), EC 3.6.1.67
   2-Amino-4-hydroxy-6-(erythro-1,2,3-trihydroxypropyl)dihydropteridine triphosphate + H2O -> Dihydroneopterin monophosphate + H+ + Diphosphate  (cytosol)
   Genes: WP_055736579.1 or WP_055736745.1 or WP_055737634.1

68. Dihydroneopterin monophosphate dephosphorylase (DNMPPA), EC 3.6.1.-
   Dihydroneopterin monophosphate + H2O -> Dihydroneopterin + Phosphate  (cytosol)
   Genes: WP_055735683.1 or WP_055736579.1 or WP_055737634.1

69. GTP cyclohydrolase II (25drapp) (GTPCII2), EC 3.5.4.25
   GTP + 3 H2O -> 2,5-Diamino-6-(ribosylamino)-4-(3H)-pyrimidinone 5'-phosphate + Formate + 2 H+ + Diphosphate  (cytosol)

70. Diaminohydroxyphosphoribosylaminopryrimidine deaminase (25drapp) (DHPPDA2), EC 3.5.4.26
   2,5-Diamino-6-(ribosylamino)-4-(3H)-pyrimidinone 5'-phosphate + H+ + H2O -> 5-Amino-6-(5'-phosphoribosylamino)uracil + Ammonium  (cytosol)
   Genes: WP_078440287.1

71. 5-amino-6-(5-phosphoribosylamino)uracil reductase (APRAUR), EC 1.1.1.193
   5-Amino-6-(5'-phosphoribosylamino)uracil + H+ + NADPH -> 5-Amino-6-(5'-phosphoribitylamino)uracil + NADP+  (cytosol)
   Genes: WP_078440287.1

72. Pyrimidine phosphatase (PMDPHT), EC 3.1.3.-
   5-Amino-6-(5'-phosphoribitylamino)uracil + H2O -> 4-(1-D-Ribitylamino)-5-aminouracil + Phosphate  (cytosol)

73. GTP diphosphokinase (GTPDPK), EC 2.7.6.5
   ATP + GTP -> AMP + Guanosine 3'-diphosphate 5'-triphosphate + H+  (cytosol)
   Genes: WP_038481397.1 or WP_055737365.1

74. Guanosine-5'-triphosphate,3'-diphosphate diphosphatase (GTPDPDP), EC 3.6.1.40
   Guanosine 3'-diphosphate 5'-triphosphate + H2O -> H+ + Phosphate + Guanosine 3',5'-bis(diphosphate)  (cytosol)
   Genes: WP_055736763.1

75. Guanosine-3',5'-bis(diphosphate) 3'-diphosphatase (PPGPPDP), EC 3.1.7.2
   H2O + Guanosine 3',5'-bis(diphosphate) -> GDP + Diphosphate  (cytosol)

76. Hydroxyethylthiazole kinase (HETZK), EC 2.7.1.50
   4-Methyl-5-(2-hydroxyethyl)-thiazole + ATP -> 4-Methyl-5-(2-phosphoethyl)-thiazole + ADP + H+  (cytosol)
   Genes: WP_038482348.1

77. Hydroxymethylpyrimidine kinase (ATP) (HMPK1), EC 2.7.1.49
   4-Amino-5-hydroxymethyl-2-methylpyrimidine + ATP -> 4-Amino-2-methyl-5-phosphomethylpyrimidine + ADP + H+  (cytosol)
   Genes: WP_055735475.1 or WP_055735996.1

78. Phosphomethylpyrimidine kinase (PMPK), EC 2.7.4.7
   4-Amino-2-methyl-5-phosphomethylpyrimidine + ATP -> 2-Methyl-4-amino-5-hydroxymethylpyrimidine diphosphate + ADP  (cytosol)
   Genes: WP_055735475.1 or WP_055735996.1 or WP_055736060.1

79. 2-Methyl-4-amino-5-hydroxymethylpyrimidine diphosphatase (2MAHMP)
   2-Methyl-4-amino-5-hydroxymethylpyrimidine diphosphate + H2O -> 4-Amino-2-methyl-5-phosphomethylpyrimidine + H+ + Phosphate  (cytosol)
   Genes: WP_038482120.1 or WP_055736455.1

80. Isochorismate synthase (ICHORS), EC 5.4.4.2
   Chorismate <-> Isochorismate  (cytosol)

81. Isochorismatase (ICHORT), EC 3.3.2.1
   H2O + Isochorismate -> 2,3-Dihydro-2,3-dihydroxybenzoate + Pyruvate  (cytosol)
   Genes: WP_055737475.1

82. 2,3-dihydro-2,3-dihydroxybenzoate dehydrogenase (DHBD), EC 1.3.1.28
   2,3-Dihydro-2,3-dihydroxybenzoate + NAD+ <-> 2,3-Dihydroxybenzoate + H+ + NADH  (cytosol)
   Genes: WP_055736752.1

83. 2,3-dihydroxybenzoate adenylate synthase (DHBS), EC 2.7.7.58
   2,3-Dihydroxybenzoate + ATP + H+ -> (2,3-Dihydroxybenzoyl)adenylate + Diphosphate  (cytosol)

84. Enterochelin synthase (ENTCS_1)
   3 (2,3-Dihydroxybenzoyl)adenylate + 3 L-seryl-AMP -> 6 AMP + Enterochelin + 6 H+  (cytosol)

85. 3-methyl-2-oxobutanoate hydroxymethyltransferase (MOHMT), EC 2.1.2.11
   3-Methyl-2-oxobutanoate + H2O + 5,10-Methylenetetrahydrofolate -> 2-Dehydropantoate + 5,6,7,8-Tetrahydrofolate  (cytosol)
   Genes: WP_055737669.1

86. 2-dehydropantoate 2-reductase (DPR), EC 1.1.1.169
   2-Dehydropantoate + H+ + NADPH -> NADP+ + (R)-Pantoate  (cytosol)
   Genes: WP_055735819.1 or WP_055736840.1

87. NAD diphosphatase (NADDP), EC 3.6.1.9
   H2O + NAD+ -> AMP + 2 H+ + NMN  (cytosol)
   Genes: WP_055736992.1

88. Nicotinamide-nucleotide adenylyltransferase (NMNAT), EC 2.7.7.18
   ATP + H+ + NMN -> NAD+ + Diphosphate  (cytosol)
   Genes: WP_055736051.1

89. NAD kinase (NADK), EC 2.7.1.23
   ATP + NAD+ -> ADP + H+ + NADP+  (cytosol)
   Genes: WP_051667563.1

90. NAD synthase (nh3) (NADS1), EC 6.3.1.5
   ATP + Deamino-NAD+ + Ammonium -> AMP + H+ + NAD+ + Diphosphate  (cytosol)
   Genes: WP_051667742.1

91. Nicotinamidase (NNAM), EC 3.5.1.19
   H2O + Nicotinamide -> Nicotinate + Ammonium  (cytosol)
   Genes: WP_055737023.1 or WP_055737475.1

92. Naphthoate synthase (NPHS), EC 4.1.3.36
   O-Succinylbenzoyl-CoA -> CoA + 1,4-Dihydroxy-2-naphthoate  (cytosol)

93. Phosphopantothenoylcysteine decarboxylase (PPCDC), EC 4.1.1.36
   N-((R)-4-Phosphopantothenoyl)-L-cysteine + H+ -> CO2 + Pantetheine 4'-phosphate  (cytosol)
   Genes: WP_055735844.1

94. Pantetheine-phosphate adenylyltransferase (PTPATi), EC 2.7.7.3
   ATP + H+ + Pantetheine 4'-phosphate -> Dephospho-CoA + Diphosphate  (cytosol)
   Genes: WP_038481009.1

95. Dephospho-CoA kinase (DPCOAK), EC 2.7.1.24
   ATP + Dephospho-CoA -> ADP + CoA + H+  (cytosol)
   Genes: WP_055736235.1

96. Ribosylnicotinamide kinase (RNMK), EC 2.7.1.22
   ATP + N Ribosylnicotinamide C11H15N2O5 -> ADP + H+ + NMN  (cytosol)
   Genes: WP_055737602.1

97. (L-seryl)adenylate synthase (SERASr)
   ATP + H+ + L-Serine <-> Diphosphate + L-seryl-AMP  (cytosol)
   Genes: WP_055737153.1

98. Hypothetical enyme (HYPOE), EC 3.1.3.74
   H2O + Pyridoxamine 5'-phosphate -> Phosphate + Pyridoxamine  (cytosol)
   Genes: WP_055737486.1

99. Pyridoxamine kinase (PYDAMK), EC 2.7.1.35
   ATP + Pyridoxamine -> ADP + H+ + Pyridoxamine 5'-phosphate  (cytosol)

100. Pyridoxal kinase (PYDXK), EC 2.7.1.35
   ATP + Pyridoxal -> ADP + H+ + Pyridoxal 5'-phosphate  (cytosol)

101. Pyridoxal 5-phosphate phosphatase (PYDXPP), EC 3.1.3.74
   H2O + Pyridoxal 5'-phosphate -> Phosphate + Pyridoxal  (cytosol)
   Genes: WP_038481497.1 or WP_055736455.1 or WP_055736473.1 or WP_055737486.1